MapMan bin: Amino acid metabolism > biosynthesis > aspartate family > aspartate-derived amino acids > isoleucine > acetolactate synthase complex
Species: Oryza alta
Database: MapMan bin assignment (PLAZA 5.0)
Identifier: 4.1.2.2.8.3
Parent bin: Amino acid metabolism > biosynthesis > aspartate family > aspartate-derived amino acids > isoleucine
Child terms with annotated genes: Amino acid metabolism > biosynthesis > aspartate family > aspartate-derived amino acids > isoleucine > acetolactate synthase complex > catalytic subunit (6); Amino acid metabolism > biosynthesis > aspartate family > aspartate-derived amino acids > isoleucine > acetolactate synthase complex > regulatory subunit (5)

Amino acid metabolism > biosynthesis > aspartate family > aspartate-derived amino acids > isoleucine > acetolactate synthase complex > catalytic subunit (6):
- GWHGAZTO070213
- GWHGAZTO029245
- GWHGAZTO078929
- GWHGAZTO029238
- GWHGAZTO018624
- GWHGAZTO078930

Amino acid metabolism > biosynthesis > aspartate family > aspartate-derived amino acids > isoleucine > acetolactate synthase complex > regulatory subunit (5):
GWHGAZTO011174, GWHGAZTO019451, GWHGAZTO063278, GWHGAZTO071023, GWHGAZTO071024
